Phosphatidylglycerol biosynthesis in Pseudoalteromonas rubra

Class: Phospholipid metabolism. Proteins placed by automatic annotation (unreviewed entries).

Sub-pathway: phosphatidylglycerol from CDP-diacylglycerol
Step 2 of 2: phosphatidylglycerophosphatase (EC 3.1.3.27). Genes: TW77_20670 (A0A0F4QEA7)
  a 1,2-diacyl-sn-glycero-3-phospho-(1'-sn-glycero-3'-phosphate) + H2O = a 1,2-diacyl-sn-glycero-3-phospho-(1'-sn-glycerol) + phosphate [RHEA:33751]
